Pyruvate fermentation in Enterococcus devriesei

Class: Fermentation. Proteins placed by automatic annotation (unreviewed entries).

Sub-pathway: formate from pyruvate
Step 1 of 1: formate C-acetyltransferase (EC 2.3.1.54). Genes: RV00_GL001613 (A0A1L8SWN4), RV00_GL001238 (A0A1L8SXS6)
  formate + acetyl-CoA = pyruvate + CoA [RHEA:11844]
